# Oxidative phosphorylation - Mycetocola zhujimingii
KEGG pathway myl00190
Organism: Mycetocola zhujimingii (Prokaryotes > Bacteria > Actinomycetota > Mycetocola)
The steps and any description are KEGG's general ones. This genome's genes are matched to them by orthology.
Class: Metabolism > Energy metabolism

## Reactions
  Succinate + Quinone => Fumarate + Hydroquinone. Quinone + Succinate <=> Hydroquinone + Fumarate (R02164, EC 1.3.5.1). Catalysed by succinate dehydrogenase flavoprotein subunit: C3E77_03395; succinate dehydrogenase iron-sulfur subunit: C3E77_03390; succinate dehydrogenase cytochrome b subunit: sdhC (C3E77_03405); succinate dehydrogenase membrane anchor subunit: C3E77_03400.

## Other genes on the map
  C3E77_10295: NADH dehydrogenase FAD-containing subunit [K03885; EC 1.6.5.9]
  C3E77_06590: ubiquinol-cytochrome

## Modules complete in this genome
  Succinate dehydrogenase, prokaryotes (M00149)
  Cytochrome bc1 complex respiratory unit (M00151)
  Cytochrome c oxidase, prokaryotes (M00155)
  F-type ATPase, prokaryotes and chloroplasts (M00157)
